One subsystem of AGORA2 Veillonella montpellierensis DNF00314, a genome-scale metabolic model of Veillonella montpellierensis DNF00314, version 2.01: 3 reactions and 4 genes.

- D-galactopyranose 1-phosphate + H+ + UTP <-> Diphosphate + UDP-D-galactose(2-) in the cytosol. Galactose-1-Phosphate Uridylyltransferase (EC 2.7.7.10, 2.7.7.64), encoded by HMPREF0872_RS08040. Rhea 14212; KEGG R00502; MetaNetX MNXR100014.
- UDPglucose <-> UDP-D-galactose(2-) in the cytosol. UDPglucose 4-Epimerase (EC 5.1.3.2), encoded by HMPREF0872_RS01340 or HMPREF0872_RS01355. KEGG R00291; MetaNetX MNXR105057.
- D-Glucose 1-phosphate + H+ + UTP <-> Diphosphate + UDPglucose in the cytosol. UTP-Glucose-1-Phosphate Uridylyltransferase (EC 2.7.7.9), encoded by HMPREF0872_RS06325. MetaNetX MNXR69105.

Genes: HMPREF0872_RS08040, HMPREF0872_RS06325, HMPREF0872_RS01340, HMPREF0872_RS01355

Subsystem: Galactose metabolism